L-valine degradation I

Organism: Glycine max
Source: SoyCyc table of 20230103 (computationally predicted pathway/genome database)

Identifier: VALDEG-PWY
Pathway class: L-valine Degradation
Linked pathways: 3-methyl-2-oxobutanoate -> phosphopantothenate biosynthesis I
Evidence in the reference record: computational

Summary (from the reference record of this pathway):
In plants the branched-chain amino acids, leucine, isoleucine and valine, can be broken down. The end products of the catabolic pathways, acetyl-CoA, propionyl-CoA and acetoacetate, enter the TCA cycle to generate energy. The branched-chain amino acids promote their own degradations, but only during seed germination, senescence, or under sugar starvation. It suggests the degradation pathways provide alternative carbon sources for the plant during severe conditions. In addition, the branched-chain amino acids and their derived alpha-keto acids are cytotoxic. Thus the degradation pathways may be an important detoxification mechanism to prevent their build-up. Degradation of the three branched-chain amino acids shares the same enzymes for the initial steps. All the Arabidopsis enzymes for leucine degradation have been detected in mitochondria[PMID 14764908], suggesting a mitochondrial location of the pathway. A few later step enzymes for isoleucine and valine degradation were not detected in this organelle. Rather, they were found in peroxisomes. It is possible that the degradation of isoleucine and valine spans mitochondria and peroxisomes in Arabidopsis[PMID 14764908]. In some other plants including mung bean and sunflower, isolated peroxisomes can convert labeled branched-chain amino acids to propionyl- and acetyl-CoAs. It indicates peroxisomes could be the sole location of branched-chain amino acid degradation pathways in certain species[PMID 16666252, 16667190].

Reactions in order:
1. L-valine + 2-oxoglutarate <=> L-glutamate + 3-methyl-2-oxobutanoate (EC 2.6.1.42; BRANCHED-CHAINAMINOTRANSFERVAL-RXN)
   no enzyme is linked to this step in the database
2. 3-methyl-2-oxobutanoate + coenzyme A + NAD+ => isobutanoyl-CoA + CO2 + NADH (EC 1.2.1.25; 1.2.1.25-RXN)
   no enzyme is linked to this step in the database
3. isobutanoyl-CoA + an oxidized electron-transfer flavoprotein + H+ => methylacrylyl-CoA + a reduced electron-transfer flavoprotein (EC 1.3.8.5; MEPROPCOA-FAD-RXN)
   no enzyme is linked to this step in the database
4. methylacrylyl-CoA + H2O => (S)-3-hydroxy-isobutanoyl-CoA (EC 4.2.1.17; METHYLACYLYLCOA-HYDROXY-RXN)
   no enzyme is linked to this step in the database
5. (S)-3-hydroxy-isobutanoyl-CoA + H2O => (S)-3-hydroxy-isobutanoate + H+ + coenzyme A (EC 3.1.2.4; 3-HYDROXYISOBUTYRYL-COA-HYDROLASE-RXN)
   enzyme: 3-hydroxyisobutyryl-CoA hydrolase, encoded by Glyma.18G109900, Glyma.03G117300, Glyma.14G102600, Glyma.05G232600, Glyma.08G307800, Glyma.08G040000, Glyma.17G222800, Glyma.16G080900
6. (S)-3-hydroxy-isobutanoate + NAD+ => H+ + NADH + (S)-methylmalonate-semialdehyde (EC 1.1.1.31; 3-HYDROXYISOBUTYRATE-DEHYDROGENASE-RXN)
   enzyme: 3-hydroxyisobutyrate dehydrogenase, encoded by Glyma.15G131200, Glyma.09G025100
7. (S)-methylmalonate-semialdehyde + coenzyme A + NAD+ + H2O => propanoyl-CoA + hydrogen carbonate + NADH + H+ (EC 1.2.1.27; RXN-11213)
   no enzyme is linked to this step in the database
8. L-glutamate + (S)-methylmalonate-semialdehyde <=> 2-oxoglutarate + (S)-3-amino-2-methylpropanoate (EC 2.6.1.22; 2.6.1.22-RXN)
   no enzyme is linked to this step in the database
   follows step 6

Genes (10): Glyma.18G109900, Glyma.03G117300, Glyma.14G102600, Glyma.05G232600, Glyma.08G307800, Glyma.08G040000, Glyma.17G222800, Glyma.16G080900, Glyma.15G131200, Glyma.09G025100
